MapMan bin: Carbohydrate metabolism > mannose metabolism > phosphomannomutase
Species: Acer truncatum
Database: MapMan bin assignment (PLAZA 5.0)
Identifier: 3.6.2
Parent bin: Carbohydrate metabolism > mannose metabolism

Genes assigned to this bin (3):
- Atru.chr11.669
- Atru.chr12.759
- Atru.chr12.783
